# Cell cycle organisation > mitosis and meiosis > meiotic recombination > DNA strand exchange > RPA presynaptic filament assembly factor complex

Organism: Cenchrus purpureus
Source: MapMan bin assignment (PLAZA 5.0)

Cell cycle organisation > mitosis and meiosis > meiotic recombination > DNA strand exchange > RPA presynaptic filament assembly factor complex > component RPA1 (10):
GWHGAORA023763, GWHGAORA004662, GWHGAORA039633, GWHGAORA025457, GWHGAORA025499, GWHGAORA060977, GWHGAORA004663, GWHGAORA055057, GWHGAORA039671, GWHGAORA026726

Cell cycle organisation > mitosis and meiosis > meiotic recombination > DNA strand exchange > RPA presynaptic filament assembly factor complex > component RPA2 (13):
- GWHGAORA005427
- GWHGAORA011747
- GWHGAORA025888
- GWHGAORA029007
- GWHGAORA040144
- GWHGAORA042576
- GWHGAORA043866
- GWHGAORA047064
- GWHGAORA057475
- GWHGAORA057489
- GWHGAORA059958
- GWHGAORA061340
- GWHGAORA065210

Cell cycle organisation > mitosis and meiosis > meiotic recombination > DNA strand exchange > RPA presynaptic filament assembly factor complex > component RPA3 (2):
GWHGAORA033154, GWHGAORA041819

Identifier: 13.3.5.4.4
Parent bin: Cell cycle organisation > mitosis and meiosis > meiotic recombination > DNA strand exchange
Child terms with annotated genes: Cell cycle organisation > mitosis and meiosis > meiotic recombination > DNA strand exchange > RPA presynaptic filament assembly factor complex > component RPA1 (10); Cell cycle organisation > mitosis and meiosis > meiotic recombination > DNA strand exchange > RPA presynaptic filament assembly factor complex > component RPA2 (13); Cell cycle organisation > mitosis and meiosis > meiotic recombination > DNA strand exchange > RPA presynaptic filament assembly factor complex > component RPA3 (2)
